One subsystem of AGORA2 Marinospirillum alkaliphilum DSM 21637, a genome-scale metabolic model of Marinospirillum alkaliphilum DSM 21637, version 2.01: 218 reactions and 21 genes (part 2 of 2).
Reactions are grouped by the subsystem they have in other AGORA2 strains.

- 1-octadec-11-enoyl-sn-glycerol 3-phosphate + cis-octadec-11-enoyl-[acyl-carrier protein] (n-C18:1) => acyl carrier protein + 1,2-dioctadec-11-enoyl-sn-glycerol 3-phosphate in the cytoplasm. 1-octadec-7-enoyl-sn-glycerol 3-phosphate O-acyltransferase (n-C18:1) (EC 2.3.1.51), encoded by BT114_RS07870 or BT114_RS12815.
- CTP + H+ + 1,2-dioctadec-11-enoyl-sn-glycerol 3-phosphate => CDP-1,2-dioctadec-11-enoylglycerol + Diphosphate in the cytoplasm. CDP-diacylglycerol synthetase (n-C18:1) (EC 2.7.7.41), encoded by BT114_RS06195.
- CDP-1,2-dioctadec-11-enoylglycerol + Glycerol 3-phosphate => CMP + H+ + Phosphatidylglycerophosphate (dioctadec-11-enoyl, n-C18:1) in the cytoplasm. Phosphatidylglycerol synthase (n-C18:1) (EC 2.7.8.5), encoded by BT114_RS09625.
- H2O + Phosphatidylglycerophosphate (dioctadec-11-enoyl, n-C18:1) => Phosphatidylglycerol (dioctadec-11-enoyl, n-C18:1) + phosphate in the cytoplasm. phosphatidylglycerol phosphate phosphatase (n-C18:1) (EC 3.1.3.27), encoded by BT114_RS03825.
- H2O + Phosphatidylglycerol (dioctadec-11-enoyl, n-C18:1) => 2-Acyl-sn-glycero-3-phosphoglycerol (n-C18:1) + H+ + octadecenoate (n-C18:1) in the cytoplasm. Phospholipase A1 (phosphatidylglycerol, n-C18:1) (EC 3.1.1.32), encoded by BT114_RS10285.
- 2-Acyl-sn-glycero-3-phosphoglycerol (n-C18:1) + H2O => Glycerophosphoglycerol + H+ + octadecenoate (n-C18:1) in the cytoplasm. Lysophospholipase L2 (2-acylglycerophosphoglycerol, n-C18:1) (EC 3.1.1.5), encoded by BT114_RS08830 or BT114_RS12745.
- H2O + Phosphatidylglycerol (dioctadec-11-enoyl, n-C18:1) => 1-Acyl-sn-glycero-3-phosphoglycerol (n-C18:1) + H+ + octadecenoate (n-C18:1) in the cytoplasm. Phospholipase A2 (phosphatidylglycerol, n-C18:1) (EC 3.1.1.4), encoded by BT114_RS10285.
- 1-Acyl-sn-glycero-3-phosphoglycerol (n-C18:1) + H2O => Glycerophosphoglycerol + H+ + octadecenoate (n-C18:1) in the cytoplasm. Lysophospholipase L1 (2-acylglycerophosphoglycerol, n-C18:1) (EC 3.1.1.5), encoded by BT114_RS08830 or BT114_RS12745.
- CDP-1,2-dioctadec-11-enoylglycerol + L-serine => CMP + H+ + phosphatidylserine (dioctadec-11-enoyl, n-C18:1) in the cytoplasm. Phosphatidylserine syntase (n-C18:1) (EC 2.7.8.8), encoded by BT114_RS13975.
- H+ + phosphatidylserine (dioctadec-11-enoyl, n-C18:1) => CO2 + phosphatidylethanolamine (dioctadec-11-enoyl, n-C18:1) in the cytoplasm. Phosphatidylserine decarboxylase (n-C18:1) (EC 4.1.1.65), encoded by BT114_RS06745.
- H2O + phosphatidylethanolamine (dioctadec-11-enoyl, n-C18:1) => 2-Acyl-sn-glycero-3-phosphoethanolamine (n-C18:1) + H+ + octadecenoate (n-C18:1) in the cytoplasm. Phospholipase A1 (phosphatidylethanolamine, n-C18:1) (EC 3.1.1.32), encoded by BT114_RS10285.
- 2-Acyl-sn-glycero-3-phosphoethanolamine (n-C18:1) + H2O => sn-Glycero-3-phosphoethanolamine + H+ + octadecenoate (n-C18:1) in the cytoplasm. Lysophospholipase L2 (2-acylglycerophosphoethanolamine, n-C18:1) (EC 3.1.1.5), encoded by BT114_RS12745 or BT114_RS08830.
- H2O + phosphatidylethanolamine (dioctadec-11-enoyl, n-C18:1) => 1-Acyl-sn-glycero-3-phosphoethanolamine (n-C18:1) + H+ + octadecenoate (n-C18:1) in the cytoplasm. Phospholipase A2 (phosphatidylethanolamine, n-C18:1) (EC 3.1.1.4), encoded by BT114_RS10285.
- 1-Acyl-sn-glycero-3-phosphoethanolamine (n-C18:1) + H2O => sn-Glycero-3-phosphoethanolamine + H+ + octadecenoate (n-C18:1) in the cytoplasm. Lysophospholipase L1 (2-acylglycerophosphoethanolamine, n-C18:1) (EC 3.1.1.5), encoded by BT114_RS08830 or BT114_RS12745.
- H2O + 1,2-dioctadec-11-enoyl-sn-glycerol 3-phosphate => 2-octadec-11-enoyl-sn-glycerol 3-phosphate + octadecenoate (n-C18:1) in the cytoplasm. Phospholipase A1 (phosphatidate, n-C18:1) (EC 3.1.1.32), encoded by BT114_RS10285.
- 2-octadec-11-enoyl-sn-glycerol 3-phosphate + H2O => Glycerol 3-phosphate + 2 H+ + octadecenoate (n-C18:1) in the cytoplasm. Lysophospholipase L2 (2-acylglycerophosphotidate, n-C18:1) (EC 3.1.1.5), encoded by BT114_RS08830 or BT114_RS12745.
- fa4coa,Anteiso-C15:0 CoA Anteisopentadecanoyl-CoA + Glycerol 3-phosphate + H+ => 1-anteisopentadecanoyl-sn-glycerol 3-phosphate (12-methyl-tetradecanoyl, anteiso-C15) + CoA in the cytoplasm. anteisopentadecanoyl-glycerol-3-phosphate O-acyltransferase (EC 2.3.1.15), encoded by BT114_RS04630 or (BT114_RS08705 and unknown gene).
- 1-anteisopentadecanoyl-sn-glycerol 3-phosphate (12-methyl-tetradecanoyl, anteiso-C15) + fa4coa,Anteiso-C15:0 CoA Anteisopentadecanoyl-CoA => CoA + H+ + 1,2-dianteisopentadecanoyl-sn-glycerol 3-phosphate (12-methyl-tetradecanoyl, anteiso-C15) in the cytoplasm. anteisopentadecanoyl-1-acylglycerol-3-phosphate O-acyltransferase (EC 2.3.1.51), encoded by BT114_RS07870 or BT114_RS12815.
- CTP + H+ + 1,2-dianteisopentadecanoyl-sn-glycerol 3-phosphate (12-methyl-tetradecanoyl, anteiso-C15) => CDP-1,2-dianteisopentadecanoylglycerol (12-methyl-tetradecanoyl, anteiso-C15) + Diphosphate in the cytoplasm. anteisopentadecanoyl-phosphatidate cytidylyltransferase (EC 2.7.7.41), encoded by BT114_RS06195.
- CDP-1,2-dianteisopentadecanoylglycerol (12-methyl-tetradecanoyl, anteiso-C15) + Glycerol 3-phosphate => CMP + H+ + Phosphatidylglycerophosphate (12-methyl-tetradecanoyl, anteiso-C15) in the cytoplasm. anteisopentadecanoyl-CDPdiacylglycerolsn-glycerol-3-phosphate 3-phosphatidyltransferase (EC 2.7.8.5), encoded by BT114_RS09625.
- H2O + Phosphatidylglycerophosphate (12-methyl-tetradecanoyl, anteiso-C15) => Phosphatidylglycerol (12-methyl-tetradecanoyl, anteiso-C15) + phosphate in the cytoplasm. anteisopentadecanoyl-Phosphatidylglycerophosphate phosphohydrolase (EC 3.1.3.27), encoded by BT114_RS03825.
- CDP-1,2-dianteisopentadecanoylglycerol (12-methyl-tetradecanoyl, anteiso-C15) + L-serine => CMP + H+ + Phosphatidylserine (12-methyl-tetradecanoyl, anteiso-C15) in the cytoplasm. anteisopentadecanoyl-CDPdiacylglycerol-serine O-phosphatidyltransferase (EC 2.7.8.8), encoded by BT114_RS13975.
- H+ + Phosphatidylserine (12-methyl-tetradecanoyl, anteiso-C15) => CO2 + Phosphatidylethanolamine (12-methyl-tetradecanoyl, anteiso-C15) in the cytoplasm. anteisopentadecanoyl-phosphatidylserine decarboxylase (EC 4.1.1.65), encoded by BT114_RS06745.
- fa12coa,Anteiso-C17:0 CoA Anteisoheptadecanoyl-CoA + Glycerol 3-phosphate => 1-anteisoheptadecanoyl-sn-glycerol 3-phosphate (14-methyl-hexadecanoyl, anteiso-C17) + CoA in the cytoplasm. anteisoheptadecanoyl-glycerol-3-phosphate O-acyltransferase (EC 2.3.1.15), encoded by BT114_RS04630 or (BT114_RS08705 and unknown gene).
- 1-anteisoheptadecanoyl-sn-glycerol 3-phosphate (14-methyl-hexadecanoyl, anteiso-C17) + fa12coa,Anteiso-C17:0 CoA Anteisoheptadecanoyl-CoA => CoA + 1,2-dianteisoheptadecanoyl-sn-glycerol 3-phosphate (14-methyl-hexadecanoyl, anteiso-C17) in the cytoplasm. anteisoheptadecanoyl-1-acylglycerol-3-phosphate O-acyltransferase (EC 2.3.1.51), encoded by BT114_RS07870 or BT114_RS12815.
- CTP + H+ + 1,2-dianteisoheptadecanoyl-sn-glycerol 3-phosphate (14-methyl-hexadecanoyl, anteiso-C17) => CDP-1,2-dianteisoheptadecanoylglycerol (14-methyl-hexadecanoyl, anteiso-C17) + Diphosphate in the cytoplasm. anteisoheptadecanoyl-phosphatidate cytidylyltransferase (EC 2.7.7.41), encoded by BT114_RS06195.
- CDP-1,2-dianteisoheptadecanoylglycerol (14-methyl-hexadecanoyl, anteiso-C17) + Glycerol 3-phosphate => CMP + H+ + Phosphatidylglycerophosphate (14-methyl-hexadecanoyl, anteiso-C17) in the cytoplasm. anteisoheptadecanoyl-CDPdiacylglycerolsn-glycerol-3-phosphate 3-phosphatidyltransferase (EC 2.7.8.5), encoded by BT114_RS09625.
- H2O + Phosphatidylglycerophosphate (14-methyl-hexadecanoyl, anteiso-C17) => Phosphatidylglycerol (14-methyl-hexadecanoyl, anteiso-C17) + phosphate in the cytoplasm. anteisoheptadecanoyl-Phosphatidylglycerophosphate phosphohydrolase (EC 3.1.3.27), encoded by BT114_RS03825.
- CDP-1,2-dianteisoheptadecanoylglycerol (14-methyl-hexadecanoyl, anteiso-C17) + L-serine => CMP + H+ + Phosphatidylserine (14-methyl-hexadecanoyl, anteiso-C17) in the cytoplasm. anteisoheptadecanoyl-CDPdiacylglycerol-serine O-phosphatidyltransferase (EC 2.7.8.8), encoded by BT114_RS13975.
- H+ + Phosphatidylserine (14-methyl-hexadecanoyl, anteiso-C17) => CO2 + Phosphatidylethanolamine (14-methyl-hexadecanoyl, anteiso-C17) in the cytoplasm. anteisoheptadecanoyl-phosphatidylserine decarboxylase (EC 4.1.1.65), encoded by BT114_RS06745.
- Glycerol 3-phosphate + H+ + fa1coa,Iso-C14:0 CoA Isotetradecanoyl-CoA => 1-isotetradecanoyl-sn-glycerol 3-phosphate (12-methyl-tridecanoyl, iso-C14) + CoA in the cytoplasm. isotetradecanoyl-glycerol-3-phosphate O-acyltransferase (EC 2.3.1.15), encoded by BT114_RS04630 or (unknown gene and BT114_RS08705).
- 1-isotetradecanoyl-sn-glycerol 3-phosphate (12-methyl-tridecanoyl, iso-C14) + fa1coa,Iso-C14:0 CoA Isotetradecanoyl-CoA => CoA + H+ + 1,2-diisotetradecanoyl-sn-glycerol 3-phosphate (12-methyl-tridecanoyl, iso-C14) in the cytoplasm. isotetradecanoyl-1-acylglycerol-3-phosphate O-acyltransferase (EC 2.3.1.51), encoded by BT114_RS07870 or BT114_RS12815.
- CTP + H+ + 1,2-diisotetradecanoyl-sn-glycerol 3-phosphate (12-methyl-tridecanoyl, iso-C14) => CDP-1,2-diisotetradecanoylglycerol (12-methyl-tridecanoyl, iso-C14) + Diphosphate in the cytoplasm. isotetradecanoyl-phosphatidate cytidylyltransferase (EC 2.7.7.41), encoded by BT114_RS06195.
- CDP-1,2-diisotetradecanoylglycerol (12-methyl-tridecanoyl, iso-C14) + Glycerol 3-phosphate => CMP + H+ + Phosphatidylglycerophosphate (12-methyltridecanoyl, iso-C14) in the cytoplasm. isotetradecanoyl-CDPdiacylglycerolsn-glycerol-3-phosphate 3-phosphatidyltransferase (EC 2.7.8.5), encoded by BT114_RS09625.
- H2O + Phosphatidylglycerophosphate (12-methyltridecanoyl, iso-C14) => Phosphatidylglycerol (12-methyltridecanoyl, iso-C14) + phosphate in the cytoplasm. isotetradecanoyl-Phosphatidylglycerophosphate phosphohydrolase (EC 3.1.3.27), encoded by BT114_RS03825.
- CDP-1,2-diisotetradecanoylglycerol (12-methyl-tridecanoyl, iso-C14) + L-serine => CMP + H+ + Phosphatidylserine (12-methyl-tridecanoyl, iso-C14) in the cytoplasm. isotetradecanoyl-CDPdiacylglycerol-serine O-phosphatidyltransferase (EC 2.7.8.8), encoded by BT114_RS13975.
- H+ + Phosphatidylserine (12-methyl-tridecanoyl, iso-C14) => CO2 + Phosphatidylethanolamine (12-methyl-tridecanoyl, iso-C14) in the cytoplasm. isotetradecanoyl-phosphatidylserine decarboxylase (EC 4.1.1.65), encoded by BT114_RS06745.
- Glycerol 3-phosphate + H+ + fa3coa,Iso-C15:0 CoA Isopentadecanoyl-CoA => 1-isopentadecanoyl-sn-glycerol 3-phosphate (13-methyl-tetradecanoyl, iso-C15) + CoA in the cytoplasm. isopentadecanoyl-glycerol-3-phosphate O-acyltransferase (EC 2.3.1.15), encoded by BT114_RS04630 or (BT114_RS08705 and unknown gene).
- 1-isopentadecanoyl-sn-glycerol 3-phosphate (13-methyl-tetradecanoyl, iso-C15) + fa3coa,Iso-C15:0 CoA Isopentadecanoyl-CoA => CoA + H+ + 1,2-diisopentadecanoyl-sn-glycerol 3-phosphate (13-methyl-tetradecanoyl, iso-C15) in the cytoplasm. isopentadecanoyl-1-acylglycerol-3-phosphate O-acyltransferase (EC 2.3.1.51), encoded by BT114_RS07870 or BT114_RS12815.
- CTP + H+ + 1,2-diisopentadecanoyl-sn-glycerol 3-phosphate (13-methyl-tetradecanoyl, iso-C15) => CDP-1,2-diisopentadecanoylglycerol (13-methyl-tetradecanoyl, iso-C15) + Diphosphate in the cytoplasm. isopentadecanoyl-phosphatidate cytidylyltransferase (EC 2.7.7.41), encoded by BT114_RS06195.
- CDP-1,2-diisopentadecanoylglycerol (13-methyl-tetradecanoyl, iso-C15) + Glycerol 3-phosphate => CMP + H+ + Phosphatidylglycerophosphate (13-methyltetradecanoyl, iso-C15) in the cytoplasm. isopentadecanoyl-CDPdiacylglycerolsn-glycerol-3-phosphate 3-phosphatidyltransferase (EC 2.7.8.5), encoded by BT114_RS09625.
- H2O + Phosphatidylglycerophosphate (13-methyltetradecanoyl, iso-C15) => Phosphatidylglycerol (13-methyltetradecanoyl, iso-C15) + phosphate in the cytoplasm. isopentadecanoyl-Phosphatidylglycerophosphate phosphohydrolase (EC 3.1.3.27), encoded by BT114_RS03825.
- CDP-1,2-diisopentadecanoylglycerol (13-methyl-tetradecanoyl, iso-C15) + L-serine => CMP + H+ + Phosphatidylserine (13-methyl-tetradecanoyl, iso-C15) in the cytoplasm. isopentadecanoyl-CDPdiacylglycerol-serine O-phosphatidyltransferase (EC 2.7.8.8), encoded by BT114_RS13975.
- H+ + Phosphatidylserine (13-methyl-tetradecanoyl, iso-C15) => CO2 + Phosphatidylethanolamine (13-methyl-tetradecanoyl, iso-C15) in the cytoplasm. isopentadecanoyl-phosphatidylserine decarboxylase (EC 4.1.1.65), encoded by BT114_RS06745.
- Glycerol 3-phosphate + H+ + fa6coa,Iso-C16:0 CoA Isohexadecanoyl-CoA => 1-isohexadecanoyl-sn-glycerol 3-phosphate (14-methyl-pentadecanoyl, iso-C16) + CoA in the cytoplasm. isohexadecanoyl-glycerol-3-phosphate O-acyltransferase (EC 2.3.1.15), encoded by BT114_RS04630 or (BT114_RS08705 and unknown gene).
- 1-isohexadecanoyl-sn-glycerol 3-phosphate (14-methyl-pentadecanoyl, iso-C16) + fa6coa,Iso-C16:0 CoA Isohexadecanoyl-CoA => CoA + H+ + 1,2-diisohexadecanoyl-sn-glycerol 3-phosphate (14-methyl-pentadecanoyl, iso-C16) in the cytoplasm. isohexadecanoyl-1-acylglycerol-3-phosphate O-acyltransferase (EC 2.3.1.51), encoded by BT114_RS12815 or BT114_RS07870.
- CTP + H+ + 1,2-diisohexadecanoyl-sn-glycerol 3-phosphate (14-methyl-pentadecanoyl, iso-C16) => CDP-1,2-diisohexadecanoylglycerol (14-methyl-pentadecanoyl, iso-C16) + Diphosphate in the cytoplasm. isohexadecanoyl-phosphatidate cytidylyltransferase (EC 2.7.7.41), encoded by BT114_RS06195.
- CDP-1,2-diisohexadecanoylglycerol (14-methyl-pentadecanoyl, iso-C16) + Glycerol 3-phosphate => CMP + H+ + Phosphatidylglycerophosphate (14-methylpentadecanoyl, iso-C16) in the cytoplasm. isohexadecanoyl-CDPdiacylglycerolsn-glycerol-3-phosphate 3-phosphatidyltransferase (EC 2.7.8.5), encoded by BT114_RS09625.
- H2O + Phosphatidylglycerophosphate (14-methylpentadecanoyl, iso-C16) => Phosphatidylglycerol (14-methylpentadecanoyl, iso-C16) + phosphate in the cytoplasm. isohexadecanoyl-Phosphatidylglycerophosphate phosphohydrolase (EC 3.1.3.27), encoded by BT114_RS03825.
- CDP-1,2-diisohexadecanoylglycerol (14-methyl-pentadecanoyl, iso-C16) + L-serine => CMP + H+ + Phosphatidylserine (14-methyl-pentadecanoyl, iso-C16) in the cytoplasm. isohexadecanoyl-CDPdiacylglycerol-serine O-phosphatidyltransferase (EC 2.7.8.8), encoded by BT114_RS13975.
- H+ + Phosphatidylserine (14-methyl-pentadecanoyl, iso-C16) => CO2 + Phosphatidylethanolamine (14-methyl-pentadecanoyl, iso-C16) in the cytoplasm. isohexadecanoyl-phosphatidylserine decarboxylase (EC 4.1.1.65), encoded by BT114_RS06745.
- Glycerol 3-phosphate + fa11coa, Iso-C17:0 CoA Isoheptadecanoyl-CoA => 1-isoheptadecanoyl-sn-glycerol 3-phosphate (15-methyl-hexadecanoyl, iso-C17) + CoA in the cytoplasm. isoheptadecanoyl-glycerol-3-phosphate O-acyltransferase (EC 2.3.1.15), encoded by BT114_RS04630 or (BT114_RS08705 and unknown gene).
- 1-isoheptadecanoyl-sn-glycerol 3-phosphate (15-methyl-hexadecanoyl, iso-C17) + fa11coa, Iso-C17:0 CoA Isoheptadecanoyl-CoA => CoA + 1,2-diisoheptadecanoyl-sn-glycerol 3-phosphate (15-methyl-hexadecanoyl, iso-C17) in the cytoplasm. isoheptadecanoyl-1-acylglycerol-3-phosphate O-acyltransferase (EC 2.3.1.51), encoded by BT114_RS07870 or BT114_RS12815.
- CTP + H+ + 1,2-diisoheptadecanoyl-sn-glycerol 3-phosphate (15-methyl-hexadecanoyl, iso-C17) => CDP-1,2-diisoheptadecanoylglycerol (15-methyl-hexadecanoyl, iso-C17) + Diphosphate in the cytoplasm. isoheptadecanoyl-phosphatidate cytidylyltransferase (EC 2.7.7.41), encoded by BT114_RS06195.
- CDP-1,2-diisoheptadecanoylglycerol (15-methyl-hexadecanoyl, iso-C17) + Glycerol 3-phosphate => CMP + H+ + Phosphatidylglycerophosphate (15-methyl-hexadecanoyl, iso-C17) in the cytoplasm. isoheptadecanoyl-CDPdiacylglycerolsn-glycerol-3-phosphate 3-phosphatidyltransferase (EC 2.7.8.5), encoded by BT114_RS09625.
- H2O + Phosphatidylglycerophosphate (15-methyl-hexadecanoyl, iso-C17) => Phosphatidylglycerol (15-methyl-hexadecanoyl, iso-C17) + phosphate in the cytoplasm. isoheptadecanoyl-Phosphatidylglycerophosphate phosphohydrolase (EC 3.1.3.27), encoded by BT114_RS03825.
- CDP-1,2-diisoheptadecanoylglycerol (15-methyl-hexadecanoyl, iso-C17) + L-serine => CMP + H+ + Phosphatidylserine (15-methyl-hexadecanoyl, iso-C17) in the cytoplasm. isoheptadecanoyl-CDPdiacylglycerol-serine O-phosphatidyltransferase (EC 2.7.8.8), encoded by BT114_RS13975.
- H+ + Phosphatidylserine (15-methyl-hexadecanoyl, iso-C17) => CO2 + Phosphatidylethanolamine (15-methyl-hexadecanoyl, iso-C17) in the cytoplasm. isoheptadecanoyl-phosphatidylserine decarboxylase (EC 4.1.1.65), encoded by BT114_RS06745.
- CTP + Glycerol 3-phosphate + H+ => CDPglycerol + Diphosphate in the cytoplasm. glycerol-3-phosphate cytidylyltransferase (EC 2.7.7.39), encoded by BT114_RS02485 or BT114_RS02465.
- Glycerol 3-phosphate + NAD+ <=> Dihydroxyacetone phosphate + H+ + NADH in the cytoplasm. Glycerol-3-Phosphate Dehydrogenase (NAD) (EC 1.1.1.94), encoded by BT114_RS02020.
- Glycerol 3-phosphate + NADP+ => Dihydroxyacetone phosphate + H+ + NADPH in the cytoplasm. glycerol-3-phosphate dehydrogenase (NADP) (EC 1.1.1.94), encoded by BT114_RS02020.
- H2O + 1,2-dioctadec-11-enoyl-sn-glycerol 3-phosphate => 1-octadec-11-enoyl-sn-glycerol 3-phosphate + H+ + octadecenoate (n-C18:1) in the cytoplasm. Phospholipase A2 (phosphatidate, n-C18:1) (EC 3.1.1.4), encoded by BT114_RS10285.
- 1-octadec-11-enoyl-sn-glycerol 3-phosphate + H2O => Glycerol 3-phosphate + H+ + octadecenoate (n-C18:1) in the cytoplasm. Lysophospholipase L1 (2-acylglycerophosphotidate, n-C18:1) (EC 3.1.1.5), encoded by BT114_RS12745 or BT114_RS08830.
- H2O + 1,2-dioctadecanoyl-sn-glycerol 3-phosphate => 1-octadecanoyl-sn-glycerol 3-phosphate + H+ + octadecanoate (n-C18:0) in the cytoplasm. Phospholipase A2 (phosphatidate, n-C18:0) (EC 3.1.1.4), encoded by BT114_RS10285.
- 1-octadecanoyl-sn-glycerol 3-phosphate + Octadecanoyl-ACP (n-C18:0ACP) => acyl carrier protein + 1,2-dioctadecanoyl-sn-glycerol 3-phosphate in the cytoplasm. 1-octadecanoyl-sn-glycerol 3-phosphate O-acyltransferase (n-C18:0) (EC 2.3.1.51), encoded by BT114_RS07870 or BT114_RS12815.
- 1-octadecanoyl-sn-glycerol 3-phosphate + H2O => Glycerol 3-phosphate + H+ + octadecanoate (n-C18:0) in the cytoplasm. Lysophospholipase L1 (2-acylglycerophosphotidate, n-C18:0) (EC 3.1.1.5), encoded by BT114_RS12745 or BT114_RS08830.
- H2O + 1,2-dihexadec-9-enoyl-sn-glycerol 3-phosphate => 1-hexadec-9-enoyl-sn-glycerol 3-phosphate + H+ + Hexadecenoate (n-C16:1) in the cytoplasm. Phospholipase A2 (phosphatidate, n-C16:1) (EC 3.1.1.4), encoded by BT114_RS10285.
- 1-hexadec-9-enoyl-sn-glycerol 3-phosphate + H2O => Glycerol 3-phosphate + H+ + Hexadecenoate (n-C16:1) in the cytoplasm. Lysophospholipase L1 (2-acylglycerophosphotidate, n-C16:1) (EC 3.1.1.5), encoded by BT114_RS08830 or BT114_RS12745.
- H2O + 1,2-dihexadecanoyl-sn-glycerol 3-phosphate => 1-hexadecanoyl-sn-glycerol 3-phosphate + H+ + Hexadecanoate (n-C16:0) in the cytoplasm. Phospholipase A2 (phosphatidate, n-C16:0) (EC 3.1.1.4), encoded by BT114_RS10285.
- 1-hexadecanoyl-sn-glycerol 3-phosphate + Palmitoyl-ACP (n-C16:0ACP) => acyl carrier protein + 1,2-dihexadecanoyl-sn-glycerol 3-phosphate in the cytoplasm. 1-hexadecanoyl-sn-glycerol 3-phosphate O-acyltransferase (n-C16:0) (EC 2.3.1.51), encoded by BT114_RS07870 or BT114_RS12815.
- 1-hexadecanoyl-sn-glycerol 3-phosphate + H2O => Glycerol 3-phosphate + H+ + Hexadecanoate (n-C16:0) in the cytoplasm. Lysophospholipase L1 (2-acylglycerophosphotidate, n-C16:0) (EC 3.1.1.5), encoded by BT114_RS12745 or BT114_RS08830.
- H2O + 1,2-ditetradec-7-enoyl-sn-glycerol 3-phosphate => 1-tetradec-7-enoyl-sn-glycerol 3-phosphate + H+ + tetradecenoate (n-C14:1) in the cytoplasm. Phospholipase A2 (phosphatidate, n-C14:1) (EC 3.1.1.4), encoded by BT114_RS10285.
- 1-tetradec-7-enoyl-sn-glycerol 3-phosphate + H2O => Glycerol 3-phosphate + H+ + tetradecenoate (n-C14:1) in the cytoplasm. Lysophospholipase L1 (2-acylglycerophosphotidate, n-C14:1) (EC 3.1.1.5), encoded by BT114_RS08830 or BT114_RS12745.
- H2O + 1,2-ditetradecanoyl-sn-glycerol 3-phosphate => 1-tetradecanoyl-sn-glycerol 3-phosphate + H+ + tetradecanoate (n-C14:0) in the cytoplasm. Phospholipase A2 (phosphatidate, n-C14:0) (EC 3.1.1.4), encoded by BT114_RS10285.
- 1-tetradecanoyl-sn-glycerol 3-phosphate + H2O => Glycerol 3-phosphate + H+ + tetradecanoate (n-C14:0) in the cytoplasm. Lysophospholipase L1 (2-acylglycerophosphotidate, n-C14:0) (EC 3.1.1.5), encoded by BT114_RS08830 or BT114_RS12745.
- H2O + phosphatidylethanolamine (didodecanoyl, n-C12:0) => 1-Acyl-sn-glycero-3-phosphoethanolamine (n-C12:0) + laurate + H+ in the cytoplasm. Phospholipase A2 (phosphatidylethanolamine, n-C12:0) (EC 3.1.1.4), encoded by BT114_RS10285.
- 1-Acyl-sn-glycero-3-phosphoethanolamine (n-C12:0) + H2O => laurate + sn-Glycero-3-phosphoethanolamine + H+ in the cytoplasm. Lysophospholipase L1 (2-acylglycerophosphoethanolamine, n-C12:0) (EC 3.1.1.5), encoded by BT114_RS12745 or BT114_RS08830.
- H2O + 1,2-didodecanoyl-sn-glycerol 3-phosphate => 2-dodecanoyl-sn-glycerol 3-phosphate + laurate in the cytoplasm. Phospholipase A1 (phosphatidate, n-C12:0) (EC 3.1.1.32), encoded by BT114_RS10285.
- 2-dodecanoyl-sn-glycerol 3-phosphate + H2O => laurate + Glycerol 3-phosphate + 2 H+ in the cytoplasm. Lysophospholipase L2 (2-acylglycerophosphotidate, n-C12:0) (EC 3.1.1.5), encoded by BT114_RS12745 or BT114_RS08830.
- H2O + 1,2-didodecanoyl-sn-glycerol 3-phosphate => 1-acyl-sn-glycerol 3-phosphate(2-) + laurate + H+ in the cytoplasm. Phospholipase A2 (phosphatidate, n-C12:0) (EC 3.1.1.4), encoded by BT114_RS10285.
- 1-acyl-sn-glycerol 3-phosphate(2-) + H2O => laurate + Glycerol 3-phosphate + H+ in the cytoplasm. Lysophospholipase L1 (2-acylglycerophosphotidate, n-C12:0) (EC 3.1.1.5), encoded by BT114_RS12745 or BT114_RS08830.
- H2O + Phosphatidylglycerol (ditetradecanoyl, n-C14:0) => 1-Acyl-sn-glycero-3-phosphoglycerol (n-C14:0) + H+ + tetradecanoate (n-C14:0) in the cytoplasm. Phospholipase A2 (phosphatidylglycerol, n-C14:0) (EC 3.1.1.4), encoded by BT114_RS10285.
- 1-Acyl-sn-glycero-3-phosphoglycerol (n-C14:0) + H2O => Glycerophosphoglycerol + H+ + tetradecanoate (n-C14:0) in the cytoplasm. Lysophospholipase L1 (2-acylglycerophosphoglycerol, n-C14:0) (EC 3.1.1.5), encoded by BT114_RS12745 or BT114_RS08830.
- CDP-1,2-ditetradecanoylglycerol + L-serine => CMP + H+ + phosphatidylserine (ditetradecanoyl, n-C14:0) in the cytoplasm. Phosphatidylserine syntase (n-C14:0) (EC 2.7.8.8), encoded by BT114_RS13975.
- H+ + phosphatidylserine (ditetradecanoyl, n-C14:0) => CO2 + phosphatidylethanolamine (ditetradecanoyl, n-C14:0) in the cytoplasm. Phosphatidylserine decarboxylase (n-C14:0) (EC 4.1.1.65), encoded by BT114_RS06745.
- H2O + phosphatidylethanolamine (ditetradecanoyl, n-C14:0) => 2-Acyl-sn-glycero-3-phosphoethanolamine (n-C14:0) + H+ + tetradecanoate (n-C14:0) in the cytoplasm. Phospholipase A1 (phosphatidylethanolamine, n-C14:0) (EC 3.1.1.32), encoded by BT114_RS10285.
- 2-Acyl-sn-glycero-3-phosphoethanolamine (n-C14:0) + H2O => sn-Glycero-3-phosphoethanolamine + H+ + tetradecanoate (n-C14:0) in the cytoplasm. Lysophospholipase L2 (2-acylglycerophosphoethanolamine, n-C14:0) (EC 3.1.1.5), encoded by BT114_RS12745 or BT114_RS08830.
- H2O + phosphatidylethanolamine (ditetradecanoyl, n-C14:0) => 1-Acyl-sn-glycero-3-phosphoethanolamine (n-C14:0) + H+ + tetradecanoate (n-C14:0) in the cytoplasm. Phospholipase A2 (phosphatidylethanolamine, n-C14:0) (EC 3.1.1.4), encoded by BT114_RS10285.
- 1-Acyl-sn-glycero-3-phosphoethanolamine (n-C14:0) + H2O => sn-Glycero-3-phosphoethanolamine + H+ + tetradecanoate (n-C14:0) in the cytoplasm. Lysophospholipase L1 (2-acylglycerophosphoethanolamine, n-C14:0) (EC 3.1.1.5), encoded by BT114_RS12745 or BT114_RS08830.
- 1,2-Diacyl-sn-glycerol (didodecanoyl, n-C12:0) + ATP => ADP + H+ + 1,2-didodecanoyl-sn-glycerol 3-phosphate in the cytoplasm. diacylglycerol kinase (n-C12:0) (EC 2.7.1.107), encoded by BT114_RS08900.
- 1,2-Diacyl-sn-glycerol (ditetradecanoyl, n-C14:0) + ATP => ADP + H+ + 1,2-ditetradecanoyl-sn-glycerol 3-phosphate in the cytoplasm. diacylglycerol kinase (n-C14:0) (EC 2.7.1.107), encoded by BT114_RS08900.
- 1,2-Diacyl-sn-glycerol (ditetradec-7-enoyl, n-C14:1) + ATP => ADP + H+ + 1,2-ditetradec-7-enoyl-sn-glycerol 3-phosphate in the cytoplasm. diacylglycerol kinase (n-C14:1) (EC 2.7.1.107), encoded by BT114_RS08900.
- 1,2-Diacyl-sn-glycerol (dihexadecanoyl, n-C16:0) + ATP => ADP + H+ + 1,2-dihexadecanoyl-sn-glycerol 3-phosphate in the cytoplasm. diacylglycerol kinase (n-C16:0) (EC 2.7.1.107), encoded by BT114_RS08900.
- 1,2-Diacyl-sn-glycerol (dihexadec-9-enoyl, n-C16:1) + ATP => ADP + H+ + 1,2-dihexadec-9-enoyl-sn-glycerol 3-phosphate in the cytoplasm. diacylglycerol kinase (n-C16:1) (EC 2.7.1.107), encoded by BT114_RS08900.
- 1,2-Diacyl-sn-glycerol (dioctadecanoyl, n-C18:0) + ATP => ADP + H+ + 1,2-dioctadecanoyl-sn-glycerol 3-phosphate in the cytoplasm. diacylglycerol kinase (n-C18:0) (EC 2.7.1.107), encoded by BT114_RS08900.
- 1,2-Diacyl-sn-glycerol (dioctadec-11-enoyl, n-C18:1) + ATP => ADP + H+ + 1,2-dioctadec-11-enoyl-sn-glycerol 3-phosphate in the cytoplasm. diacylglycerol kinase (n-C18:1) (EC 2.7.1.107), encoded by BT114_RS08900.
- sn-Glycero-3-phosphocholine + H2O => Choline + Glycerol 3-phosphate + H+ in the cytoplasm. Glycerophosphodiester Phosphodiesterase (Glycerophosphocholine) (EC 3.1.4.2, 3.1.4.46), encoded by BT114_RS09405.
- 1,2-Dianteisoheptadecanoyl-sn-glycerol + ATP => ADP + H+ + 1,2-dianteisoheptadecanoyl-sn-glycerol 3-phosphate (14-methyl-hexadecanoyl, anteiso-C17) in the cytoplasm. anteisoheptadecanoyl-Diacylglycerol kinase (EC 2.7.1.107), encoded by BT114_RS08900.
- 1,2-Dianteisopentadecanoyl-sn-glycerol + ATP => ADP + H+ + 1,2-dianteisopentadecanoyl-sn-glycerol 3-phosphate (12-methyl-tetradecanoyl, anteiso-C15) in the cytoplasm. anteisopentadecanoyl-Diacylglycerol kinase (EC 2.7.1.107), encoded by BT114_RS08900.
- 1,2-Diisoheptadecanoyl-sn-glycerol + ATP => ADP + H+ + 1,2-diisoheptadecanoyl-sn-glycerol 3-phosphate (15-methyl-hexadecanoyl, iso-C17) in the cytoplasm. isoheptadecanoyl-Diacylglycerol kinase (EC 2.7.1.107), encoded by BT114_RS08900.
- 1,2-Diisohexadecanoyl-sn-glycerol + ATP => ADP + H+ + 1,2-diisohexadecanoyl-sn-glycerol 3-phosphate (14-methyl-pentadecanoyl, iso-C16) in the cytoplasm. isohexadecanoyl-Diacylglycerol kinase (EC 2.7.1.107), encoded by BT114_RS08900.
- 1,2-Diisopentadecanoyl-sn-glycerol + ATP => ADP + H+ + 1,2-diisopentadecanoyl-sn-glycerol 3-phosphate (13-methyl-tetradecanoyl, iso-C15) in the cytoplasm. isopentadecanoyl-Diacylglycerol kinase (EC 2.7.1.107), encoded by BT114_RS08900.
- 1,2-Diisotetradecanoyl-sn-glycerol + ATP => ADP + H+ + 1,2-diisotetradecanoyl-sn-glycerol 3-phosphate (12-methyl-tridecanoyl, iso-C14) in the cytoplasm. isotetradecanoyl-Diacylglycerol kinase (EC 2.7.1.107), encoded by BT114_RS08900.
- 2-Acyl-sn-glycero-3-phosphoethanolamine (n-C18:0) + H2O => sn-Glycero-3-phosphoethanolamine + H+ + octadecanoate (n-C18:0) in the cytoplasm. Lysophospholipase L2 (2-acylglycerophosphoethanolamine, n-C18:0) (EC 3.1.1.5), encoded by BT114_RS08830 or BT114_RS12745.

Subsystem: Glycerophospholipid metabolism